Pathway: Cysteine and methionine metabolism - Oligella urethralis
KEGG pathway our00270
Organism: Oligella urethralis (Prokaryotes > Bacteria > Betaproteobacteria > Oligella)
Derived from the reference map by orthology, which does not show that the pathway is active here.
Class: Metabolism > Amino acid metabolism

Cysteine and methionine are sulfur-containing amino acids. Cysteine is synthesized from serine through different pathways in different organism groups. In bacteria and plants, cysteine is converted from serine (via acetylserine) by transfer of hydrogen sulfide. In animals, methionine-derived homocysteine is used as sulfur source and its condensation product with serine (cystathionine) is converted to cysteine. Cysteine is metabolized to pyruvate in multiple routes. Methionine is an essential amino acid, which animals cannot synthesize. In bacteria and plants, methionine is synthesized from aspartate. S-Adenosylmethionine (SAM), synthesized from methionine and ATP, is a methyl group donor in many important transfer reactions including DNA methylation for regulation of gene expression. SAM may also be used to regenerate methionine in the methionine salvage pathway.

Methionine biosynthesis, aspartate => homoserine => methionine (module M00017, partly present):
Step 1: L-Aspartate => 4-Phospho-L-aspartate. ATP + L-Aspartate <=> ADP + 4-Phospho-L-aspartate (R00480, EC 2.7.2.4). Catalysed by aspartate kinase: CEQ07_04365.
Step 2: 4-Phospho-L-aspartate => L-Aspartate 4-semialdehyde. L-Aspartate 4-semialdehyde + Orthophosphate + NADP+ <=> 4-Phospho-L-aspartate + NADPH + H+ (R02291, EC 1.2.1.11). Catalysed by aspartate-semialdehyde dehydrogenase: asd (CEQ07_05590).
Step 3: L-Aspartate 4-semialdehyde <=> L-Homoserine. L-Homoserine + NAD+ <=> L-Aspartate 4-semialdehyde + NADH + H+ (R01773, EC 1.1.1.3). Catalysed by homoserine dehydrogenase: CEQ07_07440. Alternatively: L-Homoserine + NADP+ <=> L-Aspartate 4-semialdehyde + NADPH + H+ (R01775, EC 1.1.1.3). Catalysed by homoserine dehydrogenase: CEQ07_07440.
Step 4: L-Homoserine <=> O-Succinyl-L-homoserine. Succinyl-CoA + L-Homoserine <=> CoA + O-Succinyl-L-homoserine (R01777, EC 2.3.1.46). Catalysed by homoserine O-acetyltransferase/O-succinyltransferase: CEQ07_00665.
Step 5: O-Succinyl-L-homoserine => L-Cystathionine. Reaction R03260. No gene is listed for this step.
Step 6: From the product of step 3: L-Homoserine => O-Phospho-L-homoserine. Reaction R01771. No gene is listed for this step.
Step 7: O-Phospho-L-homoserine => L-Cystathionine. Reaction R13363. No gene is listed for this step.
Step 8: L-Cystathionine => L-Homocysteine. L-Cystathionine + H2O <=> L-Homocysteine + Ammonia + Pyruvate (R01286, EC 4.4.1.13). Catalysed by cysteine-S-conjugate beta-lyase: CEQ07_11615.
Step 9: L-Homocysteine => L-Methionine. 5-Methyltetrahydrofolate + L-Homocysteine <=> Tetrahydrofolate + L-Methionine (R00946, EC 2.1.1.13). Catalysed by 5-methyltetrahydrofolate--homocysteine methyltransferase: CEQ07_02150. Alternatively: 5-Methyltetrahydropteroyltri-L-glutamate + L-Homocysteine <=> Tetrahydropteroyltri-L-glutamate + L-Methionine (R04405, EC 2.1.1.14). Catalysed by 5-methyltetrahydropteroyltriglutamate--homocysteine methyltransferase: CEQ07_06275.

Methionine degradation (module M00035, partly present):
Step 1: L-Methionine => S-Adenosyl-L-methionine. Orthophosphate + Diphosphate + S-Adenosyl-L-methionine <=> ATP + L-Methionine + H2O (R00177, EC 2.5.1.6). Catalysed by S-adenosylmethionine synthetase: CEQ07_01820.
Step 2: S-Adenosyl-L-methionine => S-Adenosyl-L-homocysteine. S-Adenosyl-L-methionine + DNA cytosine <=> S-Adenosyl-L-homocysteine + 5-Methylcytosine in DNA (R04858, EC 2.1.1.37). Catalysed by DNA (cytosine-5)-methyltransferase 1: CEQ07_11715.
Step 3: S-Adenosyl-L-homocysteine => L-Homocysteine. S-Adenosyl-L-homocysteine + H2O <=> Adenosine + L-Homocysteine (R00192, EC 3.13.2.1). Catalysed by adenosylhomocysteinase: CEQ07_01825.
Step 4: L-Serine + L-Homocysteine => L-Cystathionine. Reaction R01290. No gene is listed for this step.

Further reactions:
5'-Methylthioadenosine => 5-Methylthio-D-ribose. 5'-Methylthioadenosine + H2O <=> Adenine + 5-Methylthio-D-ribose (R01401, EC 3.2.2.9). Catalysed by adenosylhomocysteine nucleosidase: CEQ07_02080.
5'-Methylthioadenosine => S-Methyl-5-thio-D-ribose 1-phosphate. 5'-Methylthioadenosine + Orthophosphate <=> Adenine + S-Methyl-5-thio-D-ribose 1-phosphate (R01402, EC 2.4.2.28). Catalysed by purine-nucleoside/S-methyl-5'-thioadenosine phosphorylase / adenosine deaminase: pgeF (CEQ07_02915).
4-Methylthio-2-oxobutanoic acid => L-Methionine. 4-Methylthio-2-oxobutanoic acid + L-Glutamate <=> L-Methionine + 2-Oxoglutarate (R07396, EC 2.6.1.57). Catalysed by aromatic-amino-acid transaminase: CEQ07_07335.
S-Adenosyl-L-homocysteine => S-Ribosyl-L-homocysteine. S-Adenosyl-L-homocysteine + H2O <=> S-Ribosyl-L-homocysteine + Adenine (R00194, EC 3.2.2.9). Catalysed by adenosylhomocysteine nucleosidase: CEQ07_02080.
L-Serine <=> O-Acetyl-L-serine. L-Serine + Acetyl-CoA <=> O-Acetyl-L-serine + CoA (R00586, EC 2.3.1.30). Catalysed by serine O-acetyltransferase: CEQ07_10085.
Methanethiol => L-Methionine. O-Acetyl-L-homoserine + Methanethiol <=> L-Methionine + Acetate (R00651, EC 2.5.1.49). Catalysed by O-acetylhomoserine (thiol)-lyase: CEQ07_00035, CEQ07_08310.
L-Homoserine => O-Acetyl-L-homoserine. Acetyl-CoA + L-Homoserine <=> CoA + O-Acetyl-L-homoserine (R01776, EC 2.3.1.31). Catalysed by homoserine O-acetyltransferase/O-succinyltransferase: CEQ07_00665.
O-Acetyl-L-homoserine => L-Homocysteine. O-Acetyl-L-homoserine + Hydrogen sulfide <=> L-Homocysteine + Acetate (R01287, EC 2.5.1.49). Catalysed by O-acetylhomoserine (thiol)-lyase: CEQ07_00035, CEQ07_08310.
O-Acetyl-L-homoserine => L-Homocysteine. O-Acetyl-L-homoserine + Thiosulfate + Thioredoxin + H+ <=> L-Homocysteine + Sulfite + Thioredoxin disulfide + Acetate (R02026). Catalysed by O-acetylhomoserine (thiol)-lyase: CEQ07_00035, CEQ07_08310.
(S)-2-Aminobutanoate => gamma-L-Glutamyl-L-2-aminobutyrate. ATP + L-Glutamate + (S)-2-Aminobutanoate <=> ADP + Orthophosphate + gamma-L-Glutamyl-L-2-aminobutyrate (R10993, EC 6.3.2.2). Catalysed by glutamate---cysteine ligase: CEQ07_00655.
gamma-L-Glutamyl-L-2-aminobutyrate => Ophthalmate. ATP + gamma-L-Glutamyl-L-2-aminobutyrate + Glycine <=> ADP + Orthophosphate + Ophthalmate (R10994, EC 6.3.2.3). Catalysed by glutathione synthase: CEQ07_06435.
L-Cysteine <=> Pyruvate. L-Cysteine + H2O <=> Hydrogen sulfide + Pyruvate + Ammonia (R00782, EC 4.4.1.13). Catalysed by cysteine-S-conjugate beta-lyase: CEQ07_11615.
Mercaptopyruvate => Pyruvate. Mercaptopyruvate + Thioredoxin <=> Hydrogen sulfide + Pyruvate + Thioredoxin disulfide (R03105, EC 2.8.1.2). Catalysed by thiosulfate/3-mercaptopyruvate sulfurtransferase: CEQ07_06995.
L-Cystine => Thiocysteine. L-Cystine + H2O <=> Pyruvate + Ammonia + Thiocysteine (R02408, EC 4.4.1.13). Catalysed by cysteine-S-conjugate beta-lyase: CEQ07_11615.
O-Phospho-L-serine <=> 3-Phosphonooxypyruvate. O-Phospho-L-serine + 2-Oxoglutarate <=> 3-Phosphonooxypyruvate + L-Glutamate (R04173, EC 2.6.1.52). Catalysed by phosphoserine aminotransferase: CEQ07_07205.
3-Phosphonooxypyruvate <=> 3-Phospho-D-glycerate. 3-Phospho-D-glycerate + NAD+ <=> 3-Phosphonooxypyruvate + NADH + H+ (R01513, EC 1.1.1.95). Catalysed by D-3-phosphoglycerate dehydrogenase / 2-oxoglutarate reductase: CEQ07_11050.
O-Acetyl-L-serine => S-Sulfo-L-cysteine. O-Acetyl-L-serine + Thiosulfate <=> S-Sulfo-L-cysteine + Acetate (R03132, EC 2.5.1.144). Catalysed by S-sulfo-L-cysteine synthase (O-acetyl-L-serine-dependent): CEQ07_07125.
(2R)-3-Sulfolactate <=> 3-Sulfopyruvate. (2R)-3-Sulfolactate + NAD+ <=> 3-Sulfopyruvate + NADH + H+ (R07136, EC 1.1.1.37). Catalysed by malate dehydrogenase: CEQ07_04430.

Compounds on the reference map, across all species:
S-Adenosyl-L-methionine; S-Adenosyl-L-homocysteine; Pyruvate; L-Alanine; L-Aspartate; Glutathione; Sulfate; L-Serine; L-Methionine; Sulfite; L-Cysteine; 2-Oxobutanoate; L-Homocysteine; 5'-Methylthioadenosine; 3-Phospho-D-glycerate; L-Homoserine; Hydrogen sulfide; Methanethiol; L-Aspartate 4-semialdehyde; L-Cystine; L-Cysteate; 3-Sulfino-L-alanine; D-Cysteine; Mercaptopyruvate; O-Acetyl-L-serine; O-Phospho-L-serine; O-Acetyl-L-homoserine; O-Succinyl-L-homoserine; S-Adenosylmethioninamine; 4-Methylthio-2-oxobutanoic acid; 1-Aminocyclopropane-1-carboxylate; L-Homocystine; Thiocysteine; Dehydroalanine; L-Cystathionine; (S)-2-Aminobutanoate; L-Methionine S-oxide; 4-Phospho-L-aspartate; 5-Methylthio-D-ribose; N-Formylmethionine; 3-Phosphonooxypyruvate; S-Inosyl-L-homocysteine; S-Ribosyl-L-homocysteine; S-Methyl-5-thio-D-ribose 1-phosphate; S-Methyl-5-thio-D-ribulose 1-phosphate; Nicotianamine; Aminoacyl-L-methionine; S-Glutathionyl-L-cysteine; 3-Sulfinylpyruvate; 3-Sulfopyruvate; 3-Mercaptolactate; S-Sulfo-L-cysteine; Ethylene; 3-(Methylthio)propanoate; Sulfur dioxide; 1-Deoxy-D-xylulose 5-phosphate; HSO3-; (S)-3-Sulfolactate; (2R)-3-Sulfolactate; 1,2-Dihydroxy-5-(methylthio)pent-1-en-3-one; 2,3-Diketo-5-methylthiopentyl-1-phosphate; 2-Hydroxy-3-keto-5-methylthiopentenyl-1-phosphate; N-Acyl-L-homoserine lactone; 5'-S-Methyl-5'-thioinosine; gamma-L-Glutamyl-L-2-aminobutyrate; Ophthalmate; S-Methyl-1-thio-D-xylulose 5-phosphate

Related pathways:
Glycolysis / Gluconeogenesis; Alanine, aspartate and glutamate metabolism; Glycine, serine and threonine metabolism; Valine, leucine and isoleucine biosynthesis; Taurine and hypotaurine metabolism; Glutathione metabolism; Pyruvate metabolism; Propanoate metabolism; Pantothenate and CoA biosynthesis; Terpenoid backbone biosynthesis; Sulfur metabolism
